IMP biosynthesis via salvage pathway in Agrilus planipennis

Class: Purine metabolism. Proteins placed by automatic annotation (unreviewed entries).

Sub-pathway: IMP from AMP
Step 1 of 1: AMP deaminase (EC 3.5.4.6). Genes: LOC108742994 (A0A1W4XCP1)
  AMP + H2O + H(+) = IMP + NH4(+) [RHEA:14777]
